Pathway: Valine, leucine and isoleucine degradation - Anastrepha ludens (Mexican fruit fly)
KEGG pathway alud00280
Organism: Anastrepha ludens (Mexican fruit fly) (Eukaryotes > Animals > Insects > Diptera)
The steps and any description are KEGG's general ones. This genome's genes are matched to them by orthology.
Class: Metabolism > Amino acid metabolism

## Leucine degradation, leucine => acetoacetate + acetyl-CoA (module M00036, complete in this genome)
Step 1: L-Leucine <=> 4-Methyl-2-oxopentanoate. L-Leucine + 2-Oxoglutarate <=> 4-Methyl-2-oxopentanoate + L-Glutamate (R01090, EC 2.6.1.42). Catalysed by branched-chain amino acid aminotransferase: Bcat (128858043).
Step 2: 4-Methyl-2-oxopentanoate + Enzyme N6-(lipoyl)lysine => [Dihydrolipoyllysine-residue (2-methylpropanoyl)transferase] S-(3-methylbutanoyl)dihydrolipoyllysine. 4-Methyl-2-oxopentanoate + Thiamin diphosphate <=> 3-Methyl-1-hydroxybutyl-ThPP + CO2 (R07601, EC 1.2.4.4). Catalysed by 2-oxoisovalerate dehydrogenase E1 component subunit alpha: BckdhA (128863837); 2-oxoisovalerate dehydrogenase E1 component subunit beta: BckdhB (128863372). Then: 3-Methyl-1-hydroxybutyl-ThPP + Enzyme N6-(lipoyl)lysine <=> [Dihydrolipoyllysine-residue (2-methylpropanoyl)transferase] S-(3-methylbutanoyl)dihydrolipoyllysine + Thiamin diphosphate (R07602, EC 1.2.4.4). Catalysed by 2-oxoisovalerate dehydrogenase E1 component subunit alpha: BckdhA; 2-oxoisovalerate dehydrogenase E1 component subunit beta: BckdhB.
Step 3: [Dihydrolipoyllysine-residue (2-methylpropanoyl)transferase] S-(3-methylbutanoyl)dihydrolipoyllysine => 3-Methylbutanoyl-CoA + Enzyme N6-(dihydrolipoyl)lysine. 3-Methylbutanoyl-CoA + Enzyme N6-(dihydrolipoyl)lysine <=> CoA + [Dihydrolipoyllysine-residue (2-methylpropanoyl)transferase] S-(3-methylbutanoyl)dihydrolipoyllysine (R04097, EC 2.3.1.168). Catalysed by 2-oxoisovalerate dehydrogenase E2 component (dihydrolipoyl transacylase): Dbct (128858630).
Step 4: Enzyme N6-(dihydrolipoyl)lysine => Enzyme N6-(lipoyl)lysine. Enzyme N6-(dihydrolipoyl)lysine + NAD+ <=> Enzyme N6-(lipoyl)lysine + NADH + H+ (R07618, EC 1.8.1.4). Catalysed by dihydrolipoyl dehydrogenase: 128860186.
Step 5: From the product of step 3: 3-Methylbutanoyl-CoA => 3-Methylcrotonyl-CoA. 3-Methylbutanoyl-CoA + FAD <=> 3-Methylcrotonyl-CoA + FADH2 (R04095, EC 1.3.8.4, 1.3.8.7). Catalysed by acyl-CoA dehydrogenase: 128859901, Mcad (128862120); isovaleryl-CoA dehydrogenase: 128859699.
Step 6: 3-Methylcrotonyl-CoA => 3-Methylglutaconyl-CoA. ATP + 3-Methylcrotonyl-CoA + HCO3- <=> ADP + Orthophosphate + 3-Methylglutaconyl-CoA (R04138, EC 6.4.1.4). Catalysed by 3-methylcrotonyl-CoA carboxylase alpha subunit: Mccc1 (128868438); 3-methylcrotonyl-CoA carboxylase beta subunit: Mccc2 (128865681).
Step 7: 3-Methylglutaconyl-CoA <=> (S)-3-Hydroxy-3-methylglutaryl-CoA. (S)-3-Hydroxy-3-methylglutaryl-CoA <=> 3-Methylglutaconyl-CoA + H2O (R02085, EC 4.2.1.18). Catalysed by methylglutaconyl-CoA hydratase: 128867342.
Step 8: (S)-3-Hydroxy-3-methylglutaryl-CoA => Acetoacetate. (S)-3-Hydroxy-3-methylglutaryl-CoA <=> Acetyl-CoA + Acetoacetate (R01360, EC 4.1.3.4). Catalysed by hydroxymethylglutaryl-CoA lyase: 128865031.

## Further reactions
3-Methyl-2-oxobutanoic acid + Thiamin diphosphate => 2-Methyl-1-hydroxypropyl-ThPP. 3-Methyl-2-oxobutanoic acid + Thiamin diphosphate <=> 2-Methyl-1-hydroxypropyl-ThPP + CO2 (R07599, EC 1.2.4.4). Catalysed by 2-oxoisovalerate dehydrogenase E1 component subunit alpha: BckdhA; 2-oxoisovalerate dehydrogenase E1 component subunit beta: BckdhB.
2-Methyl-1-hydroxypropyl-ThPP + Enzyme N6-(lipoyl)lysine <=> [Dihydrolipoyllysine-residue (2-methylpropanoyl)transferase] S-(2-methylpropanoyl)dihydrolipoyllysine + Thiamin diphosphate (R07600, EC 1.2.4.4). Catalysed by 2-oxoisovalerate dehydrogenase E1 component subunit alpha: BckdhA; 2-oxoisovalerate dehydrogenase E1 component subunit beta: BckdhB.
(S)-3-Methyl-2-oxopentanoic acid + Thiamin diphosphate => 2-Methyl-1-hydroxybutyl-ThPP. (S)-3-Methyl-2-oxopentanoic acid + Thiamin diphosphate <=> 2-Methyl-1-hydroxybutyl-ThPP + CO2 (R07603, EC 1.2.4.4). Catalysed by 2-oxoisovalerate dehydrogenase E1 component subunit alpha: BckdhA; 2-oxoisovalerate dehydrogenase E1 component subunit beta: BckdhB.
Enzyme N6-(lipoyl)lysine + 2-Methyl-1-hydroxybutyl-ThPP => [Dihydrolipoyllysine-residue (2-methylpropanoyl)transferase] S-(2-methylbutanoyl)dihydrolipoyllysine + Thiamin diphosphate. 2-Methyl-1-hydroxybutyl-ThPP + Enzyme N6-(lipoyl)lysine <=> [Dihydrolipoyllysine-residue (2-methylpropanoyl)transferase] S-(2-methylbutanoyl)dihydrolipoyllysine + Thiamin diphosphate (R07604, EC 1.2.4.4). Catalysed by 2-oxoisovalerate dehydrogenase E1 component subunit alpha: BckdhA; 2-oxoisovalerate dehydrogenase E1 component subunit beta: BckdhB.
[Dihydrolipoyllysine-residue (2-methylpropanoyl)transferase] S-(2-methylbutanoyl)dihydrolipoyllysine => (S)-2-Methylbutanoyl-CoA + Enzyme N6-(dihydrolipoyl)lysine. (S)-2-Methylbutanoyl-CoA + Enzyme N6-(dihydrolipoyl)lysine <=> CoA + [Dihydrolipoyllysine-residue (2-methylpropanoyl)transferase] S-(2-methylbutanoyl)dihydrolipoyllysine (R03174, EC 2.3.1.168). Catalysed by 2-oxoisovalerate dehydrogenase E2 component (dihydrolipoyl transacylase): Dbct.
(S)-2-Methylbutanoyl-CoA => 2-Methylbut-2-enoyl-CoA. (S)-2-Methylbutanoyl-CoA + Acceptor <=> 2-Methylbut-2-enoyl-CoA + Reduced acceptor (R03172, EC 1.3.8.1, 1.3.8.5, 1.3.8.7). Catalysed by butyryl-CoA dehydrogenase: Arc42 (128870163); acyl-CoA dehydrogenase: 128859901, Mcad; short-chain 2-methylacyl-CoA dehydrogenase: 128860734.
2-Methylbut-2-enoyl-CoA => (2S,3S)-3-Hydroxy-2-methylbutanoyl-CoA. (2S,3S)-3-Hydroxy-2-methylbutanoyl-CoA <=> 2-Methylbut-2-enoyl-CoA + H2O (R04204, EC 4.2.1.17). Catalysed by enoyl-CoA hydratase: Echs1 (128868647); enoyl-CoA hydratase / long-chain 3-hydroxyacyl-CoA dehydrogenase: Mtpalpha (128863057).
(2S,3S)-3-Hydroxy-2-methylbutanoyl-CoA <=> 2-Methylacetoacetyl-CoA. (2S,3S)-3-Hydroxy-2-methylbutanoyl-CoA + NAD+ <=> 2-Methylacetoacetyl-CoA + NADH + H+ (R04203, EC 1.1.1.178, 1.1.1.35). Catalysed by 3-hydroxyacyl-CoA dehydrogenase / 3-hydroxy-2-methylbutyryl-CoA dehydrogenase: scu (128856350).
2-Methylacetoacetyl-CoA => Propanoyl-CoA + Acetyl-CoA. Propanoyl-CoA + Acetyl-CoA <=> CoA + 2-Methylacetoacetyl-CoA (R00927, EC 2.3.1.16). Catalysed by acetyl-CoA acyltransferase 2: yip2 (128863881); acetyl-CoA acyltransferase: Mtpbeta (128865790).
Acetyl-CoA <=> Acetoacetyl-CoA. 2 Acetyl-CoA <=> CoA + Acetoacetyl-CoA (R00238, EC 2.3.1.16, 2.3.1.9). Catalysed by acetyl-CoA C-acetyltransferase: Acat1 (128856968), Acat2 (128862547), 128863806; acetyl-CoA acyltransferase 2: yip2; acetyl-CoA acyltransferase: Mtpbeta.
Acetyl-CoA + Acetoacetyl-CoA => (S)-3-Hydroxy-3-methylglutaryl-CoA. (S)-3-Hydroxy-3-methylglutaryl-CoA + CoA <=> Acetyl-CoA + H2O + Acetoacetyl-CoA (R01978, EC 2.3.3.10). Catalysed by hydroxymethylglutaryl-CoA synthase: 128868739.
[Dihydrolipoyllysine-residue (2-methylpropanoyl)transferase] S-(2-methylpropanoyl)dihydrolipoyllysine => 2-Methylpropanoyl-CoA + Enzyme N6-(dihydrolipoyl)lysine. 2-Methylpropanoyl-CoA + Enzyme N6-(dihydrolipoyl)lysine <=> CoA + [Dihydrolipoyllysine-residue (2-methylpropanoyl)transferase] S-(2-methylpropanoyl)dihydrolipoyllysine (R02662, EC 2.3.1.168). Catalysed by 2-oxoisovalerate dehydrogenase E2 component (dihydrolipoyl transacylase): Dbct.
2-Methylpropanoyl-CoA => 2-Methylprop-2-enoyl-CoA. 2-Methylpropanoyl-CoA + Acceptor <=> 2-Methylprop-2-enoyl-CoA + Reduced acceptor (R02661, EC 1.3.8.1, 1.3.8.5, 1.3.8.7). Catalysed by butyryl-CoA dehydrogenase: Arc42; acyl-CoA dehydrogenase: 128859901, Mcad; short-chain 2-methylacyl-CoA dehydrogenase: 128860734.
2-Methylprop-2-enoyl-CoA => (S)-3-Hydroxyisobutyryl-CoA. 2-Methylprop-2-enoyl-CoA + H2O <=> (S)-3-Hydroxyisobutyryl-CoA (R04224, EC 4.2.1.17). Catalysed by enoyl-CoA hydratase: Echs1; enoyl-CoA hydratase / long-chain 3-hydroxyacyl-CoA dehydrogenase: Mtpalpha.
(S)-3-Hydroxyisobutyryl-CoA => (S)-3-Hydroxyisobutyrate. (S)-3-Hydroxyisobutyryl-CoA + H2O <=> CoA + (S)-3-Hydroxyisobutyrate (R05064, EC 3.1.2.4). Catalysed by 3-hydroxyisobutyryl-CoA hydrolase: Hibch (128855054).
(S)-3-Hydroxyisobutyrate <=> (S)-Methylmalonate semialdehyde. (S)-3-Hydroxyisobutyrate + NAD+ <=> (S)-Methylmalonate semialdehyde + NADH + H+ (R05066, EC 1.1.1.31). Catalysed by 3-hydroxyisobutyrate/3-hydroxypropionate dehydrogenase: 128867906.
(S)-Methylmalonate semialdehyde => Methylmalonate. (S)-Methylmalonate semialdehyde + NAD+ + H2O <=> Methylmalonate + NADH + H+ (R03869, EC 1.2.1.3). Catalysed by aldehyde dehydrogenase (NAD+): 128855608, Aldh (128868331); aldehyde dehydrogenase family 7 member A1: Aldh7A1 (128862549).
Methylmalonate => (R)-Methylmalonyl-CoA. Methylmalonate + CoA + ATP <=> (R)-Methylmalonyl-CoA + AMP + Diphosphate (R03383, EC 6.2.1.-). Catalysed by malonyl-CoA/methylmalonyl-CoA synthetase: Acsf3 (128866904).
3-Methylcrotonyl-CoA <=> 3-Hydroxyisovaleryl-CoA. 3-Hydroxyisovaleryl-CoA <=> 3-Methylcrotonyl-CoA + H2O (R04137, EC 4.2.1.17). Catalysed by enoyl-CoA hydratase: Echs1; enoyl-CoA hydratase / long-chain 3-hydroxyacyl-CoA dehydrogenase: Mtpalpha.
Acetoacetate <=> Acetoacetyl-CoA. Succinyl-CoA + Acetoacetate <=> Succinate + Acetoacetyl-CoA (R00410, EC 2.8.3.5). Catalysed by 3-oxoacid CoA-transferase: SCOT (128859780).
L-Valine <=> 3-Methyl-2-oxobutanoic acid. L-Valine + 2-Oxoglutarate <=> 3-Methyl-2-oxobutanoic acid + L-Glutamate (R01214, EC 2.6.1.42). Catalysed by branched-chain amino acid aminotransferase: Bcat.
(R)-3-Amino-2-methylpropanoate <=> 2-Methyl-3-oxopropanoate. (R)-3-Amino-2-methylpropanoate + Pyruvate <=> 2-Methyl-3-oxopropanoate + L-Alanine (R02050, EC 2.6.1.40). Catalysed by alanine-glyoxylate transaminase / (R)-3-amino-2-methylpropionate-pyruvate transaminase: 128860585.
2-Methyl-3-oxopropanoate => Propanoyl-CoA. 2-Methyl-3-oxopropanoate + CoA + NAD+ <=> Propanoyl-CoA + CO2 + NADH + H+ (R00922, EC 1.2.1.27). Catalysed by malonate-semialdehyde dehydrogenase (acetylating) / methylmalonate-semialdehyde dehydrogenase: 128859349.
L-Isoleucine <=> (S)-3-Methyl-2-oxopentanoic acid. L-Isoleucine + 2-Oxoglutarate <=> (S)-3-Methyl-2-oxopentanoic acid + L-Glutamate (R02199, EC 2.6.1.42). Catalysed by branched-chain amino acid aminotransferase: Bcat.
L-3-Aminoisobutanoate <=> (S)-Methylmalonate semialdehyde. L-3-Aminoisobutanoate + 2-Oxoglutarate <=> (S)-Methylmalonate semialdehyde + L-Glutamate (R04188, EC 2.6.1.22). Catalysed by 4-aminobutyrate aminotransferase / (S)-3-amino-2-methylpropionate transaminase: Gabat (128860974).

## Modules complete in this genome
Leucine degradation, leucine => acetoacetate + acetyl-CoA (M00036)
